A KEGG organism pathway
Organism: Chryseobacterium bernardetii (Prokaryotes > Bacteria > Bacteroidota > Chryseobacterium)
Derived from the reference map by orthology, which does not show that the pathway is active here.

## Reaction sequence 1
Step 1: D-Glucose 1-phosphate => dTDP-glucose. dTTP + D-Glucose 1-phosphate <=> Diphosphate + dTDP-glucose (R02328, EC 2.7.7.24). Catalysed by glucose-1-phosphate thymidylyltransferase: rfbA (EG339_07335), EG339_08395.
Step 2: dTDP-glucose => dTDP-4-oxo-6-deoxy-D-glucose. dTDP-glucose <=> dTDP-4-oxo-6-deoxy-D-glucose + H2O (R06513, EC 4.2.1.46). Catalysed by dTDP-glucose 4,6-dehydratase: rfbB (EG339_07345).
Step 3: dTDP-4-oxo-6-deoxy-D-glucose <=> dTDP-4-dehydro-beta-L-rhamnose (R06514, EC 5.1.3.13). Catalysed by dTDP-4-dehydrorhamnose 3,5-epimerase: rfbC (EG339_24225).
Step 4: dTDP-4-dehydro-beta-L-rhamnose => dTDP-L-rhamnose. dTDP-L-rhamnose + NADP+ <=> dTDP-4-dehydro-beta-L-rhamnose + NADPH + H+ (R02777, EC 1.1.1.133). Catalysed by dTDP-4-dehydrorhamnose reductase: rfbD (EG339_03855).

## Further reactions
  D-Glucose 1-phosphate <=> D-Glucose 6-phosphate (R08639, EC 5.4.2.2). Catalysed by phosphoglucomutase: EG339_18810.
  D-Glucose => D-Glucose 6-phosphate. ATP + D-Glucose <=> ADP + D-Glucose 6-phosphate (R00299, EC 2.7.1.2). Catalysed by glucokinase: EG339_13235; glucokinase: EG339_05040.

Name of this pathway: Streptomycin biosynthesis - Chryseobacterium bernardetii
KEGG pathway cben00521
Class: Metabolism > Biosynthesis of other secondary metabolites

Streptomycin is an aminocyclitol-aminoglycoside antibiotic produced by Streptomyces griseus. Streptomycin consists of aminocyclitol (streptidine), 6-deoxyhexose (streptose), and N-methyl-L-glucosamine moieties, which are formed by independent biosynthetic pathways. All of the moieties are derived from D-glucose. The streptidine moiety is synthesized via myo-inositol, which is then oxidized at C-1 and transaminated to give scyllo-inosamine. After phosphorylation, the compound is transamidinated by arginine. The same procedure is repeated at the C-3 position. The streptose moiety is made from D-glucose via a dTDP-glucose pathway. The exact biosynthetic route for the N-methyl-L-glucosamine moiety is unknown, though the biosynthetic gene cluster have been proposed.

## Modules complete in this genome
  dTDP-L-Rha biosynthesis, Glc-1P => dTDP-L-Rha (M00793)
